CTP biosynthesis via de novo pathway in Rhodoglobus vestalii

Class: Pyrimidine metabolism. Proteins placed by automatic annotation (unreviewed entries).

Sub-pathway: UDP from UMP (UMPK route)
Step 1 of 1: UMP kinase (EC 2.7.4.22). Genes: pyrH (FB472_2578, A0A8H2K8P4)
  UMP + ATP = UDP + ADP [RHEA:24400]

Sub-pathway: CTP from UDP
Step 2 of 2: CTP synthase (glutamine hydrolyzing) (EC 6.3.4.2). Genes: pyrG (FB472_0405, A0A8H2PTT5)
  UTP + L-glutamine + ATP + H2O = CTP + L-glutamate + ADP + phosphate + 2 H(+) [RHEA:26426]
  UTP + NH4(+) + ATP = CTP + ADP + phosphate + 2 H(+) [RHEA:16597]
  L-glutamine + H2O = L-glutamate + NH4(+) [RHEA:15889]
